A KEGG organism pathway
Organism: Mumia sp. ZJ1417 (Prokaryotes > Bacteria > Actinomycetota > Mumia)
Derived from the reference map by orthology, which does not show that the pathway is active here.

## Reactions
- L-Tryptophan => L-Formylkynurenine. L-Tryptophan + Oxygen <=> L-Formylkynurenine (R00678, EC 1.13.11.11). Catalysed by tryptophan 2,3-dioxygenase: kynA (H4N58_09680).
- 3-Hydroxy-L-kynurenine => 3-Hydroxyanthranilate. 3-Hydroxy-L-kynurenine + H2O <=> 3-Hydroxyanthranilate + L-Alanine (R02668, EC 3.7.1.3). Catalysed by kynureninase: kynU (H4N58_12300).
- 2-Amino-3-carboxymuconate semialdehyde => 2-Aminomuconate semialdehyde. 2-Amino-3-carboxymuconate semialdehyde <=> 2-Aminomuconate semialdehyde + CO2 (R04323, EC 4.1.1.45). Catalysed by aminocarboxymuconate-semialdehyde decarboxylase: H4N58_16925.
- 3-Hydroxyanthranilate => Cinnavalininate. 2 3-Hydroxyanthranilate + 4 Oxygen <=> Cinnavalininate + 2 Superoxide + 2 Hydrogen peroxide + 2 H+ (R02670, EC 1.11.1.21, 1.11.1.6). Catalysed by catalase: H4N58_04225, H4N58_12110; catalase-peroxidase: katG (H4N58_00450).
- Indole-3-acetaldehyde => Indole-3-acetate. Indole-3-acetaldehyde + NAD+ + H2O <=> Indole-3-acetate + NADH + H+ (R02678, EC 1.2.1.3). Catalysed by aldehyde dehydrogenase (NAD+): H4N58_15830.
- (Indol-3-yl)acetamide => Indole-3-acetate. (Indol-3-yl)acetamide + H2O <=> Indole-3-acetate + Ammonia (R03096, EC 3.5.1.4). Catalysed by amidase: H4N58_05115, H4N58_08565, H4N58_13545.
- L-Formylkynurenine => Formylanthranilate. L-Formylkynurenine + H2O <=> Formylanthranilate + L-Alanine (R03936, EC 3.7.1.3). Catalysed by kynureninase: kynU.
- L-Kynurenine => Anthranilate. L-Kynurenine + H2O <=> Anthranilate + L-Alanine (R00987, EC 3.7.1.3). Catalysed by kynureninase: kynU.
- 3-Hydroxykynurenamine => 4,8-Dihydroxyquinoline. 3-Hydroxykynurenamine + Oxygen <=> 4,8-Dihydroxyquinoline + Ammonia + Hydrogen peroxide (R04907, EC 1.4.3.4). Catalysed by monoamine oxidase: H4N58_01735.
- 2-Oxoadipate => Glutaryl-CoA. 2-Oxoadipate + CoA + NAD+ <=> Glutaryl-CoA + CO2 + NADH + H+ (R01933, EC 1.2.1.-). Catalysed by dihydrolipoyl dehydrogenase: lpdA (H4N58_02065), lpdA (H4N58_07460).
- Glutaryl-CoA => Crotonoyl-CoA. Glutaryl-CoA + Electron-transferring flavoprotein <=> Crotonoyl-CoA + Reduced electron-transferring flavoprotein + CO2 (R02488, EC 1.3.8.6). Catalysed by glutaryl-CoA dehydrogenase: H4N58_09880.
- Crotonoyl-CoA => (S)-3-Hydroxybutanoyl-CoA. (S)-3-Hydroxybutanoyl-CoA <=> Crotonoyl-CoA + H2O (R03026, EC 4.2.1.17). Catalysed by enoyl-CoA hydratase: H4N58_13480; 3-hydroxyacyl-CoA dehydrogenase / enoyl-CoA hydratase / 3-hydroxybutyryl-CoA epimerase: H4N58_03155, H4N58_19105.
- (S)-3-Hydroxybutanoyl-CoA => Acetoacetyl-CoA. (S)-3-Hydroxybutanoyl-CoA + NAD+ <=> Acetoacetyl-CoA + NADH + H+ (R01975, EC 1.1.1.35). Catalysed by 3-hydroxyacyl-CoA dehydrogenase / enoyl-CoA hydratase / 3-hydroxybutyryl-CoA epimerase: H4N58_03155, H4N58_19105.
- Acetoacetyl-CoA => Acetyl-CoA. 2 Acetyl-CoA <=> CoA + Acetoacetyl-CoA (R00238, EC 2.3.1.9). Catalysed by acetyl-CoA C-acetyltransferase: H4N58_03160, H4N58_06120, H4N58_11095, H4N58_13590, H4N58_19110.
- 5-Hydroxykynurenamine => 4,6-Dihydroxyquinoline. 5-Hydroxykynurenamine + H2O + Oxygen <=> 4,6-Dihydroxyquinoline + Ammonia + Hydrogen peroxide + H2O (R04908, EC 1.4.3.4). Catalysed by monoamine oxidase: H4N58_01735.
- Serotonin => 5-Hydroxyindoleacetaldehyde. Serotonin + H2O + Oxygen <=> 5-Hydroxyindoleacetaldehyde + Ammonia + Hydrogen peroxide (R02908, EC 1.4.3.4). Catalysed by monoamine oxidase: H4N58_01735.
- 5-Hydroxyindoleacetaldehyde => 5-Hydroxyindoleacetate. 5-Hydroxyindoleacetaldehyde + NAD+ + H2O <=> 5-Hydroxyindoleacetate + H+ + NADH (R04903, EC 1.2.1.3). Catalysed by aldehyde dehydrogenase (NAD+): H4N58_15830.
- Tryptamine => Indole-3-acetaldehyde. Tryptamine + H2O + Oxygen <=> Indole-3-acetaldehyde + Ammonia + Hydrogen peroxide (R02173, EC 1.4.3.4). Catalysed by monoamine oxidase: H4N58_01735.

Name of this pathway: Tryptophan metabolism - Mumia sp. ZJ1417
KEGG pathway muz00380
Class: Metabolism > Amino acid metabolism
